Leuconostoc mesenteroides subsp. suionicum strain LT-38 (Tjmoutinho/Lactobacillus): Folate biosynthesis
Organism: Leuconostoc suionicum
10 reactions and 8 genes.
The model file names no subsystems; reactions are grouped by the subsystem or pathway that their identifiers have in BiGG, VMH, KEGG or MetaCyc, so a group may be only a fragment of its pathway.

1. ATP:2-amino-4-hydroxy-6-hydroxymethyl-7,8-dihydropteridine 6'-pyrophosphotransferase, EC 2.7.6.3
   ATP + 6-hydroxymethyl dihydropterin ⇌ AMP + H+ + 2-Amino-4-hydroxy-6-hydroxymethyl-7-8-dihydropteridinediphosphate  (cytosol)
   Genes: 1511761_._4_._peg_._1988

2. 2-amino-4-hydroxy-6-hydroxymethyl-7,8-dihydropteridine-diphosphate:4-aminobenzoate 2-amino-4-hydroxydihydropteridine-6-methenyltransferase, EC 2.5.1.15
   ABEE + 2-Amino-4-hydroxy-6-hydroxymethyl-7-8-dihydropteridinediphosphate → PPi + H+ + Dihydropteroate  (cytosol)
   Genes: 1511761_._4_._peg_._1985 or 1511761_._4_._peg_._1370

3. 2-amino-4-hydroxy-6-hydroxymethyl-7,8-dihydropteridine:4-aminobenzoate 2-amino-4-hydroxydihydropteridine-6-methenyltransferase, EC 2.5.1.15
   ABEE + 6-hydroxymethyl dihydropterin ⇌ H2O + Dihydropteroate  (cytosol)
   Genes: 1511761_._4_._peg_._1985 or 1511761_._4_._peg_._1370

4. 7,8-dihydropteroate:L-glutamate ligase (ADP-forming), EC 6.3.2.12, 6.3.2.17
   ATP + L-Glutamate + Dihydropteroate → ADP + Phosphate + H+ + Dihydrofolate  (cytosol)
   Genes: (1511761_._4_._peg_._673 or 1511761_._4_._peg_._950) and (1511761_._4_._peg_._673 or 1511761_._4_._peg_._950)

5. chorismate:L-glutamine aminotransferase, EC 2.6.1.85
   L-Glutamine + Chorismate ⇌ L-Glutamate + ADC  (cytosol)
   Genes: 1511761_._4_._peg_._1377

6. Tetrahydrofolate:L-glutamate gamma-ligase (ADP-forming), EC 6.3.2.17
   ATP + L-Glutamate + Tetrahydrofolate → ADP + Phosphate + H+ + THF-L-glutamate  (cytosol)
   Genes: (1511761_._4_._peg_._673 or 1511761_._4_._peg_._950) and (1511761_._4_._peg_._673 or 1511761_._4_._peg_._950)

7. GTP 8,9-hydrolase, EC 3.5.4.16
   H2O + GTP → Formamidopyrimidine nucleoside triphosphate  (cytosol)
   Genes: 1511761_._4_._peg_._1987 or 1511761_._4_._peg_._898

8. formamidopyrimidine nucleoside triphosphate amidohydrolase, EC 3.5.4.16
   H2O + Formamidopyrimidine nucleoside triphosphate ⇌ Formate + H+ + 2,5-Diaminopyrimidine nucleoside triphosphate  (cytosol)
   Genes: 1511761_._4_._peg_._1987 or 1511761_._4_._peg_._898

9. 2,5-Diaminopyrimidine nucleoside triphosphate mutase, EC 3.5.4.16
   2,5-Diaminopyrimidine nucleoside triphosphate ⇌ 2,5-Diamino-6-(5'-triphosphoryl-3',4'-trihydroxy-2'-oxopentyl)- amino-4-oxopyrimidine  (cytosol)
   Genes: 1511761_._4_._peg_._1987 or 1511761_._4_._peg_._898

10. 2-Amino-4-hydroxy-6-(erythro-1,2,3-trihydroxypropyl) dihydropteridine triphosphate hydrolase, EC 3.5.4.16
   2,5-Diamino-6-(5'-triphosphoryl-3',4'-trihydroxy-2'-oxopentyl)- amino-4-oxopyrimidine → H2O + 7,8-Dihydroneopterin 3'-triphosphate  (cytosol)
   Genes: 1511761_._4_._peg_._1987 or 1511761_._4_._peg_._898